Pathway: O-Antigen nucleotide sugar biosynthesis - Candidatus Nitrososphaera gargensis
KEGG pathway nga00541
Organism: Candidatus Nitrososphaera gargensis (Prokaryotes > Archaea > Nitrososphaerota > Nitrososphaera)
Derived from the reference map by orthology, which does not show that the pathway is active here.
Class: Metabolism > Glycan biosynthesis and metabolism

## Reactions
- UDP-N-acetyl-alpha-D-glucosamine <=> UDP-N-acetyl-D-mannosamine (R00420, EC 5.1.3.14). Catalysed by UDP-N-acetylglucosamine 2-epimerase (non-hydrolysing): Ngar_c09010.
- D-Mannose 1-phosphate <=> GDP-mannose. GTP + D-Mannose 1-phosphate <=> Diphosphate + GDP-mannose (R00885, EC 2.7.7.13). Catalysed by mannose-1-phosphate guanylyltransferase: Ngar_c15410.
